MapMan bin: Protein homeostasis > proteolysis > metallopeptidase activities > M16 families > peptidase (PQQL-like)
Species: Chara braunii
Database: MapMan bin assignment (PLAZA 5.0)
Identifier: 19.4.5.4.1
Parent bin: Protein homeostasis > proteolysis > metallopeptidase activities > M16 families

Genes assigned to this bin (1):
- CBR_g39508
